Organism: Nitrospina gracilis 3/211. Proteins placed by automatic annotation (unreviewed entries).

Sub-pathway: isopentenyl diphosphate from 1-deoxy-D-xylulose 5-phosphate
Step 1 of 6: 1-deoxy-D-xylulose-5-phosphate reductoisomerase (EC 1.1.1.267). Genes: dxr (NITGR_250004, M1YWP6)
  2-C-methyl-D-erythritol 4-phosphate + NADP(+) = 1-deoxy-D-xylulose 5-phosphate + NADPH + H(+) [RHEA:13717]
Step 2 of 6: 2-C-methyl-D-erythritol 4-phosphate cytidylyltransferase (EC 2.7.7.60). Genes: ispD (NITGR_330022, M1ZBE0)
  2-C-methyl-D-erythritol 4-phosphate + CTP + H(+) = 4-CDP-2-C-methyl-D-erythritol + diphosphate [RHEA:13429]
Step 4 of 6: 2-C-methyl-D-erythritol 2,4-cyclodiphosphate synthase (EC 4.6.1.12). Genes: ispF (NITGR_250003, M1YHW6)
  4-CDP-2-C-methyl-D-erythritol 2-phosphate = 2-C-methyl-D-erythritol 2,4-cyclic diphosphate + CMP [RHEA:23864]
Step 5 of 6: (E)-4-hydroxy-3-methylbut-2-enyl-diphosphate synthase (flavodoxin) (EC 1.17.7.3). Genes: ispG (NITGR_650018, M1Z076)
  (2E)-4-hydroxy-3-methylbut-2-enyl diphosphate + oxidized [flavodoxin] + H2O + 2 H(+) = 2-C-methyl-D-erythritol 2,4-cyclic diphosphate + reduced [flavodoxin] [RHEA:43604]
Step 6 of 6: 4-hydroxy-3-methylbut-2-enyl diphosphate reductase (EC 1.17.7.4). Genes: ispH (NITGR_1010003, M1YUM3)
  dimethylallyl diphosphate + 2 oxidized [2Fe-2S]-[ferredoxin] + H2O = (2E)-4-hydroxy-3-methylbut-2-enyl diphosphate + 2 reduced [2Fe-2S]-[ferredoxin] + 2 H(+) [RHEA:24825]
  isopentenyl diphosphate + 2 oxidized [2Fe-2S]-[ferredoxin] + H2O = (2E)-4-hydroxy-3-methylbut-2-enyl diphosphate + 2 reduced [2Fe-2S]-[ferredoxin] + 2 H(+) [RHEA:24488]

Pathway: isopentenyl diphosphate biosynthesis via DXP pathway (isoprenoid biosynthesis) in Nitrospina gracilis 3/211.
